Glycolate and Glyoxylate Degradation (SMP0405646)

Organism: Paraprevotella xylaniphila YIT 11841
Category: Metabolite Pathway / Metabolic
Propagated by homology from SMP0000847

Description:
Glycolic acid is introduced into the cytoplasm through either a glycolate / lactate:H+ symporter or a acetate / glycolate transporter. Once inside, glycolic acid reacts with an oxidized electron-transfer flavoprotein through a glycolate oxidase resulting in a reduced acceptor and glyoxylic acid. Glyoxylic acid can also be obtained from the introduction of glyoxylic acid. It can also be obtained from the metabolism of (S)-allantoin. S-allantoin is introduced into the cytoplasm through a purine and pyrimidine transporter(allantoin specific). Once inside, the compound reacts with water through a allantoinase resulting in hydrogen ion and allantoic acid. Allantoic acid then reacts with water and hydrogen ion through a allantoate amidohydrolase resulting in a carbon dioxide, ammonium and S-ureidoglycine. The latter compound reacts with water through a S-ureidoglycine aminohydrolase resulting in ammonium and S-ureidoglycolic acid which in turn reacts with a Ureidoglycolate lyase resulting in urea and glyoxylic acid. Glyoxylic acid can either be metabolized into L-malic acid by a reaction with acetyl-CoA and Water through a malate synthase G which also releases hydrogen ion and Coenzyme A. L-malic acid is then incorporated into the TCA cycle. Glyoxylic acid can also be metabolized by glyoxylate carboligase, releasing a carbon dioxide and tartronate semialdehyde. The latter compound is then reduced by an NADH driven tartronate semialdehyde reductase 2 resulting in glyceric acid. Glyceric acid is phosphorylated by a glycerate kinase 2 resulting in a 3-phosphoglyceric acid. This compound is then integrated into various other pathways: cysteine biosynthesis, serine biosynthesis and glycolysis and pyruvate dehydrogenase.

Proteins:
6-phosphogluconate dehydrogenase, decarboxylating; Dihydroorotase; Uncharacterized protein; Phosphomethylpyrimidine synthase; Pyruvate dehydrogenase

Genes in the diagram:
HMPREF9442_01944, HMPREF9442_01039, HMPREF9442_01078, HMPREF9442_03350, HMPREF9442_03154, HMPREF9442_02978, HMPREF9442_01145, HMPREF9442_03013, HMPREF9442_03441, HMPREF9442_00178, thiC, HMPREF9442_00371, HMPREF9442_02189, HMPREF9442_01700, HMPREF9442_03462

Compounds and other labels in the diagram:
(S)-(+)-allantoin; (S)-Ureidoglycolic acid; 3-Phosphoglyceric acid; 4Fe-4S; Acetyl-CoA; Adenosine diphosphate; Adenosine triphosphate; Allantoic acid; Allantoin; Ammonium; an oxidized electron-transfer flavoprotein ; Carbon dioxide; Coenzyme A; Glyceric acid; Glycolic acid; Glyoxylic acid; Hydrogen Ion; L-Malic acid; Malate ; NAD; NADH; Protein; Reduced acceptor; S-ureidoglycine; Tartronate semialdehyde; Thiamine pyrophosphate; Toluene; Water